Organism: Homo sapiens
Evidence: text mining, prediction, high-throughput screens or automatic expansion of pathway diagrams; not curated as such by hand

Text-mined or predicted regulation:
DNMT3B (DNA (cytosine-5)-methyltransferase 3B) induces transcription of [this gene product] [ExTRI; PMID 16247458]
E2F4 (Transcription factor E2F4) regulates transcription of [this gene product] [HTRIdb, PAZAR, DoRothEA confidence D; PMID 17531812]
MEF2A (Myocyte-specific enhancer factor 2A) induces transcription of [this gene product] [ExTRI; PMID 23260144]
PAX3 (Paired box protein Pax-3) induces transcription of [this gene product] [ExTRI; PMID 21237250]
Transcription factors without a cited paper, each regulates transcription of [this gene product]: CEBPA, E2F1, EGR1, FOS, FOXA1, GATA2, GATA3, HNF4A, MITF, PRDM14, RUNX1, STAT1, TFAP2C, TP53 [PAZAR, DoRothEA confidence D]; CTCF [ENCODE-proximal, PAZAR, DoRothEA confidence D]; PCGF2 [ReMap, DoRothEA confidence D]; SOX2 [ARACNe-GTEx, PAZAR, DoRothEA confidence D]

Target: PCDH10
Identifier: Q9P2E7
Protein name: Protocadherin-10